L-methionine biosynthesis via de novo pathway in Lawsonia intracellularis PHE/MN1-00

Class: Amino-acid biosynthesis. Proteins placed by automatic annotation (unreviewed entries).

Sub-pathway: L-homoserine from L-aspartate
Step 1 of 3: aspartate kinase (EC 2.7.2.4). Genes: lysC (LI1003, Q1MPM0)
  L-aspartate + ATP = 4-phospho-L-aspartate + ADP [RHEA:23776]
Step 2 of 3: aspartate-semialdehyde dehydrogenase (EC 1.2.1.11). Genes: asd (LI0951, Q1MPS2)
  L-aspartate 4-semialdehyde + phosphate + NADP(+) = 4-phospho-L-aspartate + NADPH + H(+) [RHEA:24284]
